Organism: Phyllostachys edulis
Source: MapMan bin assignment (PLAZA 5.0)

Genes assigned to this bin (1):
- PH02Gene12319

MapMan bin: Protein biosynthesis > organelle machinery > mitochondrial ribosome > small ribosomal subunit proteome > component mtRPS14
Identifier: 17.7.1.2.12
Parent bin: Protein biosynthesis > organelle machinery > mitochondrial ribosome > small ribosomal subunit proteome
